AMP biosynthesis via salvage pathway in Lachnobacterium bovis

Class: Purine metabolism. Proteins placed by automatic annotation (unreviewed entries).

Sub-pathway: AMP from ADP
Step 1 of 1: adenylate kinase (EC 2.7.4.3). Genes: adk (SAMN02910429_00986, A0A1H9RSS0)
  AMP + ATP = 2 ADP [RHEA:12973]

Sub-pathway: AMP from adenine
Step 1 of 1: adenine phosphoribosyltransferase (EC 2.4.2.7). Genes: apt (SAMN02910429_01923, A0A1H9U520)
  AMP + diphosphate = 5-phospho-alpha-D-ribose 1-diphosphate + adenine [RHEA:16609]
